External stimuli response > pathogen > defense mechanisms
Glycine max, MapMan bin assignment (PLAZA 5.0)

Identifier: 26.9.3
Parent bin: External stimuli response > pathogen
Child terms with annotated genes: External stimuli response > pathogen > defense mechanisms > systemic acquired resistance (SAR) (38); External stimuli response > pathogen > defense mechanisms > defensin activities (22); External stimuli response > pathogen > defense mechanisms > WRKY33-dependent plant immunity (15); External stimuli response > pathogen > defense mechanisms > pathogen polygalacturonase inhibitor (PGIP) (9)

External stimuli response > pathogen > defense mechanisms > systemic acquired resistance (SAR) (38):
- LOC100793156 (calmodulin-binding protein 60 A)
- TGA01 (bZIP transcription factor 1)
- LOC100806598 (calmodulin-binding protein 60 G)
- LOC100800032 (BTB/POZ domain and ankyrin repeat-containing protein NPR1)
- LOC100790087 (calmodulin-binding protein 60 B)
- LOC100816427 (calmodulin-binding protein 60 D)
- LOC100797598 (calmodulin-binding protein 60 B)
- LOC100803213 (protein SAR DEFICIENT 1)
- BZIP99 (bZIP transcription factor)
- BZIP98 (bZIP transcription factor)
- LOC100804363 (ornithine cyclodeaminase/mu-crystallin family protein)
- LOC100808358 (calmodulin-binding protein 60 E)
- Glyma.10G296200
- LOC100792405 (protein SAR DEFICIENT 1)
- LOC100775528 (calmodulin-binding protein 60 E)
- TGA12 (bZIP transcription factor 12)
- LOC102664843 (calmodulin-binding protein 60 E)
- LOC732620 (SNI1)
- LOC100806393 (calmodulin-binding protein 60 B)
- LOC100812605 (calmodulin-binding protein 60 B)
- TGA02 (bZIP transcription factor 2)
- LOC100803029 (calmodulin-binding protein 60 B)
- TGA27 (bZIP transcription factor)
- LOC100799607 (negative regulator of systemic acquired resistance SNI1)
- LOC100790266 (probable flavin-containing monooxygenase 1)
- LOC100804548 (calmodulin-binding protein 60 A)
- TGA04 (bZIP transcription factor 4)
- LOC100788183 (protein SAR DEFICIENT 1)
- LOC778136 (bZIP transcription factor)
- LOC100798493 (calmodulin-binding protein 60 B)
- LOC100796984 (probable flavin-containing monooxygenase 1)
- LOC100805759 (calmodulin-binding protein 60 D)
- LOC100789864 (probable sarcosine oxidase)
- LOC100802994 (calmodulin-binding protein 60 C)
- LOC100788404 (probable flavin-containing monooxygenase 1)
- Glyma.10G230300
- LOC100791895 (aminotransferase ALD1, chloroplastic)
- LOC100802257 (protein SAR DEFICIENT 1)

External stimuli response > pathogen > defense mechanisms > defensin activities (22):
Glyma.04G205200, Glyma.06G244000, Glyma.06G244500, Glyma.06G244650, Glyma.06G244700, Glyma.06G244750, Glyma.06G272000, Glyma.06G272100, Glyma.08G228400, Glyma.12G142600, Glyma.15G161550, Glyma.15G164300, Glyma.15G164400, Glyma.18G027700, LOC100306228, LOC100779239, LOC100788332, LOC100798577, LOC100812654, LOC102666433, LOC547843, LOC547938

External stimuli response > pathogen > defense mechanisms > WRKY33-dependent plant immunity (15):
WRKY62, WRKY5, LOC100776837, LOC100808231, WRKY49, Glyma.19G246700, LOC100783939, WRKY19, WRKY39, LOC102661022, LOC102665525, Glyma.03G249100, LOC102666898, Glyma.13G193800, LOC100792833

External stimuli response > pathogen > defense mechanisms > pathogen polygalacturonase inhibitor (PGIP) (9):
LOC100783399, LOC100777796, PGIP, LOC100799184, LOC121175278, PGIP4, LOC100776194, LOC100777271, LOC106796152
